Organism: Oryzomonas rubra. Proteins placed by automatic annotation (unreviewed entries).

Sub-pathway: L-serine from 3-phospho-D-glycerate
Step 1 of 3: phosphoglycerate dehydrogenase (EC 1.1.1.95); 2-oxoglutarate reductase (EC 1.1.1.399). Genes: ET418_17600 (A0A5A9X6F7)
  (2R)-3-phosphoglycerate + NAD(+) = 3-phosphooxypyruvate + NADH + H(+) [RHEA:12641]
  (R)-2-hydroxyglutarate + NAD(+) = 2-oxoglutarate + NADH + H(+) [RHEA:49612]

Pathway: L-serine biosynthesis (amino-acid biosynthesis) in Oryzomonas rubra.
